Amino acid metabolism > biosynthesis > glutamate family > glutamate-derived amino acids > gamma-aminobutyrate (GABA) > glutamate decarboxylase
Sorghum bicolor, MapMan bin assignment (PLAZA 5.0)

Identifier: 4.1.1.1.3.1
Parent bin: Amino acid metabolism > biosynthesis > glutamate family > glutamate-derived amino acids > gamma-aminobutyrate (GABA)

Genes assigned to this bin (5):
LOC110437016, LOC8063364, LOC8065836, LOC8073378, LOC8085236
